Dimethylallyl diphosphate biosynthesis in Jeotgalibacillus salarius

Class: Isoprenoid biosynthesis. Proteins placed by automatic annotation (unreviewed entries).

Sub-pathway: dimethylallyl diphosphate from (2E)-4-hydroxy-3-methylbutenyl diphosphate
Step 1 of 1: 4-hydroxy-3-methylbut-2-enyl diphosphate reductase (EC 1.17.7.4). Genes: ispH (E2626_10750, A0A4Y8LGB9)
  isopentenyl diphosphate + 2 oxidized [2Fe-2S]-[ferredoxin] + H2O = (2E)-4-hydroxy-3-methylbut-2-enyl diphosphate + 2 reduced [2Fe-2S]-[ferredoxin] + 2 H(+) [RHEA:24488]
  dimethylallyl diphosphate + 2 oxidized [2Fe-2S]-[ferredoxin] + H2O = (2E)-4-hydroxy-3-methylbut-2-enyl diphosphate + 2 reduced [2Fe-2S]-[ferredoxin] + 2 H(+) [RHEA:24825]
